Tetrahydrofolate interconversion in Peronospora effusa

Class: One-carbon metabolism. Proteins placed by automatic annotation (unreviewed entries).

Member: glycine hydroxymethyltransferase (EC 2.1.2.1). Genes: DD238_006218 (A0A3M6VD87), DD238_005575 (A0A3M6VI12)
  (6R)-5,10-methylene-5,6,7,8-tetrahydrofolate + glycine + H2O = (6S)-5,6,7,8-tetrahydrofolate + L-serine [RHEA:15481]
Member: formate--tetrahydrofolate ligase (EC 6.3.4.3). Genes: DD238_006741 (A0A3M6V8G8)
  (6S)-5,6,7,8-tetrahydrofolate + formate + ATP = (6R)-10-formyltetrahydrofolate + ADP + phosphate [RHEA:20221]
Other members. Genes: DD238_007709 (A0A3M6VCW7), DD238_006373 (A0A3M6VI93)
